One carbon pool by folate - Halomonas beimenensis
KEGG pathway hbe00670
Organism: Halomonas beimenensis (Prokaryotes > Bacteria > other Gammaproteobacteria > Halomonas)
Projected from a reference pathway through KEGG orthologs, so not all of it need apply to this organism.
Class: Metabolism > Metabolism of cofactors and vitamins

## C1-unit interconversion, prokaryotes (module M00140, complete in this genome)
1. Tetrahydrofolate <=> 5,10-Methylenetetrahydrofolate. 5,10-Methylenetetrahydrofolate + Glycine + H2O <=> Tetrahydrofolate + L-Serine (R00945, EC 2.1.2.1). Catalysed by glycine hydroxymethyltransferase: glyA1 (BEI_0802), glyA2 (BEI_2869).
2. 5,10-Methylenetetrahydrofolate <=> 5,10-Methenyltetrahydrofolate. 5,10-Methylenetetrahydrofolate + NADP+ <=> 5,10-Methenyltetrahydrofolate + NADPH (R01220, EC 1.5.1.5). Catalysed by methylenetetrahydrofolate dehydrogenase (NADP+) / methenyltetrahydrofolate cyclohydrolase: folD1 (BEI_1406), folD2 (BEI_1719), folD3 (BEI_1727).
3. 5,10-Methenyltetrahydrofolate <=> 10-Formyltetrahydrofolate. 5,10-Methenyltetrahydrofolate + H2O <=> 10-Formyltetrahydrofolate + H+ (R01655, EC 3.5.4.9). Catalysed by methylenetetrahydrofolate dehydrogenase (NADP+) / methenyltetrahydrofolate cyclohydrolase: folD1, folD2, folD3.
4. 10-Formyltetrahydrofolate <=> Tetrahydrofolate. Tetrahydrofolate + Formate + ATP <=> ADP + Orthophosphate + 10-Formyltetrahydrofolate (R00943, EC 6.3.4.3). Catalysed by formate--tetrahydrofolate ligase: fhs (BEI_3706).

## Betaine biosynthesis, choline => betaine (module M00555, complete in this genome)
1. Choline => Betaine aldehyde. Choline + Acceptor <=> Betaine aldehyde + Reduced acceptor (R01025, EC 1.1.99.1). Catalysed by choline dehydrogenase: betA1 (BEI_1083), betA2 (BEI_2129).
2. Betaine aldehyde => Betaine. Betaine aldehyde + NAD+ + H2O <=> Betaine + NADH + 2 H+ (R02565, EC 1.2.1.8). Catalysed by betaine-aldehyde dehydrogenase: betB2 (BEI_1084), betB3 (BEI_1548), betB4 (BEI_3362). Alternatively: Betaine aldehyde + NADP+ + H2O <=> Betaine + NADPH + 2 H+ (R02566, EC 1.2.1.8). Catalysed by betaine-aldehyde dehydrogenase: betB2, betB3, betB4.

## Methionine degradation (module M00035, partly present)
1. L-Methionine => S-Adenosyl-L-methionine. Orthophosphate + Diphosphate + S-Adenosyl-L-methionine <=> ATP + L-Methionine + H2O (R00177, EC 2.5.1.6). Catalysed by S-adenosylmethionine synthetase: metK (BEI_3482).
2. S-Adenosyl-L-methionine => S-Adenosyl-L-homocysteine. Reaction R04858. No gene is listed for this step.
3. S-Adenosyl-L-homocysteine => L-Homocysteine. S-Adenosyl-L-homocysteine + H2O <=> Adenosine + L-Homocysteine (R00192, EC 3.13.2.1). Catalysed by adenosylhomocysteinase: BEI_3480.
4. L-Serine + L-Homocysteine => L-Cystathionine. Reaction R01290. No gene is listed for this step.

## Further reactions
  5-Methyltetrahydrofolate <=> Tetrahydrofolate. 5-Methyltetrahydrofolate + L-Homocysteine <=> Tetrahydrofolate + L-Methionine (R00946, EC 2.1.1.13). Catalysed by 5-methyltetrahydrofolate--homocysteine methyltransferase: metH (BEI_1818).
  Tetrahydrofolate <=> 5,10-Methylenetetrahydrofolate. [Protein]-S8-aminomethyldihydrolipoyllysine + Tetrahydrofolate <=> Dihydrolipoylprotein + 5,10-Methylenetetrahydrofolate + Ammonia (R04125, EC 2.1.2.10). Catalysed by glycine cleavage system T protein (aminomethyltransferase): gcvT2 (BEI_1907).
  5,10-Methylenetetrahydrofolate <=> Dihydrofolate. dUMP + 5,10-Methylenetetrahydrofolate <=> Dihydrofolate + dTMP (R02101, EC 2.1.1.45). Catalysed by thymidylate synthase: BEI_2820.
  Dihydrofolate <=> Tetrahydrofolate. Tetrahydrofolate + NAD+ <=> Dihydrofolate + NADH + H+ (R00936, EC 1.5.1.3). Catalysed by dihydrofolate reductase: folA (BEI_2818); dihydromonapterin reductase / dihydrofolate reductase: folM (BEI_3194).
  Dihydrofolate <=> Tetrahydrofolate. Tetrahydrofolate + NADP+ <=> Dihydrofolate + NADPH + H+ (R00939, EC 1.5.1.3). Catalysed by dihydrofolate reductase: folA; dihydromonapterin reductase / dihydrofolate reductase: folM.
  5,10-Methylenetetrahydrofolate => 5-Methyltetrahydrofolate. 5-Methyltetrahydrofolate + NAD+ <=> 5,10-Methylenetetrahydrofolate + NADH + H+ (R07168, EC 1.5.1.54). Catalysed by methylenetetrahydrofolate reductase (NADH): metF1 (BEI_1408), metF2 (BEI_1729), metF3 (BEI_3473).
  5,10-Methenyltetrahydrofolate => Folinic acid. Folinic acid <=> 5,10-Methenyltetrahydrofolate + H2O (R02300, EC 2.1.2.10). Catalysed by glycine cleavage system T protein (aminomethyltransferase): gcvT2.
  Folinic acid => 5,10-Methenyltetrahydrofolate. ATP + Folinic acid + H+ <=> ADP + Orthophosphate + 5,10-Methenyltetrahydrofolate (R02301, EC 6.3.3.2). Catalysed by 5-formyltetrahydrofolate cyclo-ligase: BEI_0022.
  5,10-Methenyltetrahydrofolate => Tetrahydrofolate. 5'-Phosphoribosylglycinamide + 5,10-Methenyltetrahydrofolate + H2O <=> 5'-Phosphoribosyl-N-formylglycinamide + Tetrahydrofolate (R04326, EC 2.1.2.2). Catalysed by phosphoribosylglycinamide formyltransferase 1: purN1 (BEI_2056), purN2 (BEI_2158).
  10-Formyltetrahydrofolate => Tetrahydrofolate. 10-Formyltetrahydrofolate + H2O <=> Formate + Tetrahydrofolate (R00944, EC 3.5.1.10). Catalysed by formyltetrahydrofolate deformylase: purU1 (BEI_0807), purU2 (BEI_1407), purU3 (BEI_1646).
  10-Formyltetrahydrofolate <=> Tetrahydrofolate. 10-Formyltetrahydrofolate + 5'-Phosphoribosylglycinamide <=> Tetrahydrofolate + 5'-Phosphoribosyl-N-formylglycinamide (R04325, EC 2.1.2.2). Catalysed by phosphoribosylglycinamide formyltransferase 1: purN1, purN2.
  10-Formyltetrahydrofolate <=> Tetrahydrofolate. 10-Formyltetrahydrofolate + 1-(5'-Phosphoribosyl)-5-amino-4-imidazolecarboxamide <=> Tetrahydrofolate + 1-(5'-Phosphoribosyl)-5-formamido-4-imidazolecarboxamide (R04560, EC 2.1.2.3). Catalysed by phosphoribosylaminoimidazolecarboxamide formyltransferase / IMP cyclohydrolase: purH (BEI_2226).
  Folate => Tetrahydrofolate. Tetrahydrofolate + 2 NAD+ <=> Folate + 2 NADH + 2 H+ (R00937, EC 1.5.1.3). Catalysed by dihydrofolate reductase: folA.
  Folate => Tetrahydrofolate. Tetrahydrofolate + 2 NADP+ <=> Folate + 2 NADPH + 2 H+ (R00940, EC 1.5.1.3). Catalysed by dihydrofolate reductase: folA.
  Folate <=> Dihydrofolate. Dihydrofolate + NAD+ <=> Folate + NADH + H+ (R02235, EC 1.5.1.3). Catalysed by dihydrofolate reductase: folA.
  Folate <=> Dihydrofolate. Dihydrofolate + NADP+ <=> Folate + NADPH + H+ (R02236, EC 1.5.1.3). Catalysed by dihydrofolate reductase: folA.

## Other genes on the map
  BEI_1911: glycine dehydrogenase [K00281; EC 1.4.4.2]
  BEI_0583: dihydrolipoamide dehydrogenase [K00382; EC 1.8.1.4]
  BEI_1412: dihydrolipoamide dehydrogenase [K00382; EC 1.8.1.4]
  BEI_2500: dihydrolipoamide dehydrogenase [K00382; EC 1.8.1.4]
  gcvH (BEI_1910): glycine cleavage system H protein [K02437]

## Modules complete in this genome
  Tetrahydrofolate biosynthesis, GTP => THF (M00126)
  C1-unit interconversion, prokaryotes (M00140)
  Betaine biosynthesis, choline => betaine (M00555)
  Glycine cleavage system (M00621)
